One subsystem of AGORA2 Eisenbergiella tayi ERR1022439, a genome-scale metabolic model of Eisenbergiella tayi ERR1022439, version 2.01: 12 reactions and 19 genes.

reaction | equation | compartment | EC | gene rule | PMID
Carbamoyl-Phosphate Synthase (Glutamine-Hydrolysing) | 2 ATP + L-glutamine + Water + Bicarbonate → 2 ADP + Carbamoyl phosphate + L-glutamate + 2 proton + hydrogenphosphate | cytosol | 6.3.5.5 | ERR1022439.contigs.RAST.CDS.6384 and (ERR1022439.contigs.RAST.CDS.6385 or ERR1022439.contigs.RAST.CDS.735) | -
aspartate carbamoyltransferase | L-aspartate + Carbamoyl phosphate → N-Carbamoyl-L-aspartate + proton + hydrogenphosphate | cytosol | 2.1.3.2 | ERR1022439.contigs.RAST.CDS.3645 or ERR1022439.contigs.RAST.CDS.3644 | -
Dihydroorotase | (S)-dihydroorotate + Water ⇌ N-Carbamoyl-L-aspartate + proton | cytosol | 3.5.2.3 | ERR1022439.contigs.RAST.CDS.1279 | -
CTP Synthase (Glutamine) | ATP + L-glutamine + Water + UTP → ADP + CTP + L-glutamate + 2 proton + hydrogenphosphate | cytosol | 6.3.4.2 | ERR1022439.contigs.RAST.CDS.7234 | -
dihydoorotic acid dehydrogenase (quinone8) | (S)-dihydroorotate + Ubiquinone-8 → Orotate + Ubiquinol-8 | cytosol | 1.3.5.2 | ERR1022439.contigs.RAST.CDS.1278 and ERR1022439.contigs.RAST.CDS.1277 | -
Orotidine-5-phosphate pyrophosphate phosphoribosyltransferase | Orotate + 5-Phospho-alpha-D-ribose 1-diphosphate → Orotidine 5-phosphate + Diphosphate | cytosol | 2.4.2.10 | ERR1022439.contigs.RAST.CDS.5304 | -
Orotidine-5-Phosphate Decarboxylase | proton + Orotidine 5-phosphate → Carbon dioxide + UMP | cytosol | 4.1.1.23 | ERR1022439.contigs.RAST.CDS.5303 | -
dihydroorotic acid (menaquinone-8) | (S)-dihydroorotate + Menaquinone 8 → Menaquinol 8 + Orotate | cytosol | 1.3.5.2 | ERR1022439.contigs.RAST.CDS.1278 and ERR1022439.contigs.RAST.CDS.1277 | -
Uridine Kinase (ATP:Uridine) | ATP + Uridine → ADP + proton + UMP | cytosol | 2.7.1.213, 2.7.1.48 | ERR1022439.contigs.RAST.CDS.3574 | -
uridine kinase (GTP:Uridine) | GTP + Uridine → GDP + proton + UMP | cytosol | 2.7.1.48 | ERR1022439.contigs.RAST.CDS.3574 | -
uridine kinase (ITP:Uridine) | ITP(3-) + Uridine → proton + IDP(3-) + UMP | cytosol | 2.7.1.48 | ERR1022439.contigs.RAST.CDS.3574 | -
yUMP synthetase | alpha-D-Ribose 5-phosphate + uracil ⇌ Water + Pseudouridine 5-phosphate | cytosol | 4.2.1.70 | ((ERR1022439.contigs.RAST.CDS.4661 or ERR1022439.contigs.RAST.CDS.3735) and ERR1022439.contigs.RAST.CDS.5375) or (unknown gene and ERR1022439.contigs.RAST.CDS.6126 and (ERR1022439.contigs.RAST.CDS.3228 or ERR1022439.contigs.RAST.CDS.4046) and ERR1022439.contigs.RAST.CDS.6097 and unknown genes | -

Subsystem: Pyrimidine synthesis